EMBL GEMs Deinococcus misasensis DSM 22328: Pentose and glucuronate interconversions
Organism: Deinococcus misasensis DSM 22328
4 reactions and 3 genes.
The model file names no subsystems; reactions are grouped by the subsystem or pathway that their identifiers have in BiGG, VMH, KEGG or MetaCyc, so a group may be only a fragment of its pathway.

- 2 H2O + Alpha-L-Arabinan (3 subunits) -> 3 L-Arabinose in the extracellular space. Alpha-N-arabinofuranosidase, encoded by WP_034335440.1.
- H+ [extracellular space] + Ribitol [extracellular space] -> H+ [cytosol] + Ribitol [cytosol]. Ribitol transport in via proton symporter, no gene assigned.
- NAD+ + Ribitol <-> H+ + NADH + D-Ribulose in the cytosol. Ribitol dehydrogenase (EC 1.1.1.56), encoded by WP_034341979.1.
- ATP + D-Ribulose -> ADP + H+ + D-Ribulose 5-phosphate in the cytosol. RBK Dr (EC 2.7.1.16, 2.7.1.47), encoded by WP_034335436.1.

Genes: WP_034335440.1, WP_034335436.1, WP_034341979.1